Organism: Oryza sativa Kitaake
Source: MapMan bin assignment (PLAZA 5.0)

3-hydroxylase (1):
OsKitaake04g236400

MapMan bin: Phytohormone action > salicylic acid > conjugation and degradation
Identifier: 11.8.3
Parent bin: Phytohormone action > salicylic acid
Child terms with annotated genes: Phytohormone action > salicylic acid > conjugation and degradation > salicylic acid 3-hydroxylase (DLO) (1)
